Organism: Solanum tuberosum
Source: MapMan bin assignment (Mercator4 v7, UniTato)

Subgroup 1 (10):
PGSC0003DMG400015318, Soltu.DM.04G024840, Soltu.DM.04G024910, Soltu.DM.06G004210, Soltu.DM.06G004220, Soltu.DM.06G004230, Soltu.DM.06G031500, Soltu.DM.09G002170, Soltu.DM.09G002180, Sotub12g005590

MapMan bin: 26 > 8 > 1
Identifier: 26.8.1
Parent bin: External stimuli response > toxic compounds
Child terms with annotated genes: 26 > 8 > 1 > 1 (10)
